L-arginine biosynthesis in Herbaspirillum aquaticum

Class: Amino-acid biosynthesis. Proteins placed by automatic annotation (unreviewed entries).

Sub-pathway: N(2)-acetyl-L-ornithine from L-glutamate
Step 1 of 4: amino-acid N-acetyltransferase (EC 2.3.1.1). Genes: argA (CEJ45_08955, A0A225SVC1)
  L-glutamate + acetyl-CoA = N-acetyl-L-glutamate + CoA + H(+) [RHEA:24292]
Step 1 of 4: amino-acid N-acetyltransferase (EC 2.3.1.1); glutamate N-acetyltransferase (EC 2.3.1.35). Genes: argJ (CEJ45_14950, A0A225SRY2)
  L-glutamate + acetyl-CoA = N-acetyl-L-glutamate + CoA + H(+) [RHEA:24292]
  N(2)-acetyl-L-ornithine + L-glutamate = N-acetyl-L-glutamate + L-ornithine [RHEA:15349]
Step 2 of 4: acetylglutamate kinase (EC 2.7.2.8). Genes: argB (CEJ45_10525, A0A225SU04)
  N-acetyl-L-glutamate + ATP = N-acetyl-L-glutamyl 5-phosphate + ADP [RHEA:14629]
Step 3 of 4: N-acetyl-gamma-glutamyl-phosphate reductase (EC 1.2.1.38). Genes: argC (CEJ45_14100, A0A225SSG3), argC (CEJ45_01485, A0A225T3V2)
  N-acetyl-L-glutamate 5-semialdehyde + phosphate + NADP(+) = N-acetyl-L-glutamyl 5-phosphate + NADPH + H(+) [RHEA:21588]
Step 4 of 4: acetylornithine transaminase (EC 2.6.1.11). Genes: argD (CEJ45_09565, A0A225SUV2)
  N(2)-acetyl-L-ornithine + 2-oxoglutarate = N-acetyl-L-glutamate 5-semialdehyde + L-glutamate [RHEA:18049]

Sub-pathway: carbamoyl phosphate from bicarbonate
Step 1 of 1: carbamoyl-phosphate synthase (glutamine-hydrolyzing) (EC 6.3.5.5). Genes: carA (CEJ45_15675, A0A225SRB1)
  hydrogencarbonate + L-glutamine + 2 ATP + H2O = carbamoyl phosphate + L-glutamate + 2 ADP + phosphate + 2 H(+) [RHEA:18633]
  L-glutamine + H2O = L-glutamate + NH4(+) [RHEA:15889]
Step 1 of 1: carbamoyl-phosphate synthase (glutamine-hydrolyzing) (EC 6.3.5.5); carbamoyl-phosphate synthase (ammonia) (EC 6.3.4.16). Genes: carB (CEJ45_15670, A0A225SS58)
  hydrogencarbonate + L-glutamine + 2 ATP + H2O = carbamoyl phosphate + L-glutamate + 2 ADP + phosphate + 2 H(+) [RHEA:18633]
  hydrogencarbonate + NH4(+) + 2 ATP = carbamoyl phosphate + 2 ADP + phosphate + 2 H(+) [RHEA:18029]

Sub-pathway: L-arginine from L-ornithine and carbamoyl phosphate
Step 1 of 3: ornithine carbamoyltransferase (EC 2.1.3.3). Genes: argF (CEJ45_15395, A0A225SRF7)
  carbamoyl phosphate + L-ornithine = L-citrulline + phosphate + H(+) [RHEA:19513]
Step 2 of 3: argininosuccinate synthase (EC 6.3.4.5). Genes: argG (CEJ45_15400, A0A225SRP0)
  L-citrulline + L-aspartate + ATP = 2-(N(omega)-L-arginino)succinate + AMP + diphosphate + H(+) [RHEA:10932]
Step 3 of 3: argininosuccinate lyase (EC 4.3.2.1). Genes: CEJ45_23560 (A0A225SLP7), argH (CEJ45_01030, A0A225T0B7)
  2-(N(omega)-L-arginino)succinate = fumarate + L-arginine [RHEA:24020]
